Tyrosine metabolism in Corynebacterium aquilae DSM 44791 S 613
Subsystem of EMBL GEMs Corynebacterium aquilae DSM 44791 S 613, a genome-scale metabolic model of Corynebacterium aquilae DSM 44791 S 613. It holds 3 reactions and 2 genes.
The model file names no subsystems; reactions are grouped by the subsystem or pathway that their identifiers have in BiGG, VMH, KEGG or MetaCyc, so a group may be only a fragment of its pathway.

- 5-Carboxymethyl-2-hydroxymuconate → 5-Carboxy-2-oxohept-3-enedioate in the cytosol. 5 carboxymethyl 2 hydroxymuconate delta isomerase (EC 5.3.3.10), no gene assigned.
- 2-Hydroxyhepta-2-4-dienedioate ⇌ 2-Oxohept-3-ene-1,7-dioate in the cytosol. 2-hydroxyhepta-2,4-diene-1,7-dioate isomerase, encoded by WP_075724529.1.
- H2O + 2-Oxohept-3-ene-1,7-dioate → 2,4-Dihydroxyhept-2-enedioate in the cytosol. 2-oxo-hept-3-ene-1,7-dioate hydratase (EC 4.2.1.-), encoded by WP_075724523.1.